FAD biosynthesis in Anaerococcus prevotii DSM 20548

Class: Cofactor biosynthesis. Proteins placed by automatic annotation (unreviewed entries).

Sub-pathway: FAD from FMN
Step 1 of 1: FAD synthase (EC 2.7.7.2); riboflavin kinase (EC 2.7.1.26). Genes: Apre_0613 (C7RGP4)
  FMN + ATP + H(+) = FAD + diphosphate [RHEA:17237]
  riboflavin + ATP = FMN + ADP + H(+) [RHEA:14357]
